Pyruvate metabolism in Desulfotomaculum hydrothermale Lam5 DSM 18033
Subsystem of EMBL GEMs Desulfotomaculum hydrothermale Lam5 DSM 18033, a genome-scale metabolic model of Desulfotomaculum hydrothermale Lam5 DSM 18033. It holds 8 reactions and 15 genes.
The model file names no subsystems; reactions are grouped by the subsystem or pathway that their identifiers have in BiGG, VMH, KEGG or MetaCyc, so a group may be only a fragment of its pathway.

- Acetate + ATP + Coenzyme A -> Acetyl-CoA + AMP + Diphosphate in the cytosol. Acetyl-CoA synthetase (EC 6.2.1.1), encoded by WP_008411248.1.
- Acetaldehyde + Coenzyme A + Nicotinamide adenine dinucleotide <-> Acetyl-CoA + H+ + Nicotinamide adenine dinucleotide - reduced in the cytosol. Acetaldehyde dehydrogenase (acetylating) (EC 1.2.1.10), encoded by WP_008410722.1 or WP_008410747.1 or (WP_008409484.1 and WP_008411066.1).
- Acetyl-CoA + Phosphate <-> Acetyl phosphate + Coenzyme A in the cytosol. Phosphotransacetylase (EC 2.3.1.8), encoded by WP_008411976.1.
- Ethanol + Nicotinamide adenine dinucleotide <-> Acetaldehyde + H+ + Nicotinamide adenine dinucleotide - reduced in the cytosol. Alcohol dehydrogenase (ethanol) (EC 1.1.1.71), encoded by WP_008410722.1 or WP_008410724.1 or WP_008413256.1 or WP_008413258.1.
- L-Lactate <-> D-Lactate in the cytosol. Lactate racemase (EC 5.1.2.1), encoded by WP_008412253.1.
- H+ + Oxaloacetate -> CO2 + Pyruvate in the cytosol. Oxaloacetate decarboxylase (EC 4.1.1.3), encoded by WP_008412601.1.
- Coenzyme A + Pyruvate -> Acetyl-CoA + Formate in the cytosol. Pyruvate formate lyase (EC 2.3.1.54), encoded by WP_008412008.1 or (WP_008410725.1 and WP_008410728.1) or (WP_008412007.1 and WP_008412008.1).
- Coenzyme A + 2 Flavodoxin semi oxidized + Pyruvate -> Acetyl-CoA + CO2 + 2 Flavodoxin reduced + H+ in the cytosol. Pyruvate synthase, no gene assigned.